One subsystem of AGORA2 Clostridium papyrosolvens DSM 2782, a genome-scale metabolic model of Clostridium papyrosolvens DSM 2782, version 2.01: 17 reactions and 22 genes.

1. 5-deoxyadenosine nuclosidase
   5-Deoxyadenosine + H2O => 5-deoxyribose + Adenine  (cytosol)

2. acetylornithine transaminase, EC 2.6.1.11
   N(2)-acetyl-L-ornithine + 2-Oxoglutarate <=> 2-acetamido-5-oxopentanoate + L-glutamate  (cytosol)
   Genes: CPAP_RS17340

3. glutamate 5-kinase, EC 2.7.2.11
   ATP + L-glutamate => ADP + L-Glutamate 5-phosphate  (cytosol)
   Genes: CPAP_RS17585

4. Glutamate-5-semialdehyde dehydrogenase, reversible, EC 1.2.1.41
   L-Glutamate 5-phosphate + H+ + NADPH <=> L-Glutamate 5-semialdehyde + NADP+ + phosphate  (cytosol)
   Genes: CPAP_RS08925

5. ornithine transacetylase, EC 2.3.1.35
   N(2)-acetyl-L-ornithine + L-glutamate <=> N-acetyl-L-glutamate(2-) + Ornithine  (cytosol)
   Genes: CPAP_RS19225

6. acetylglutamate kinase, EC 2.7.2.8
   N-acetyl-L-glutamate(2-) + ATP => N-acetyl-L-gamma-glutamyl phosphate(3-) + ADP  (cytosol)
   Genes: CPAP_RS17345

7. Adenosylmethionine Decarboxylase, EC 4.1.1.50
   S-Adenosyl-L-methionine + H+ => S-Adenosylmethioninamine + CO2  (cytosol)
   Genes: CPAP_RS00680

8. Arginine deiminase, EC 3.5.3.6
   L-arginine + H2O => L-citrulline + Ammonium  (cytosol)
   Genes: CPAP_RS02825 or CPAP_RS07170

9. arginine decarboxylase, EC 4.1.1.19
   L-arginine + H+ => agmatinium(2+) + CO2  (cytosol)
   Genes: CPAP_RS01000

10. agmatinase, EC 3.5.3.11
   agmatinium(2+) + H2O => Putrescine + Urea  (cytosol)
   Genes: CPAP_RS16800

11. L-Erythro-4-Hydroxyglutamate:2-Oxoglutarate Aminotransferase, EC 2.6.1.1
   2-Oxoglutarate + erythro-4-hydroxy-L-glutamate(1-) => 4-hydroxy-2-oxoglutarate(2-) + L-glutamate  (cytosol)
   Genes: CPAP_RS08245 or CPAP_RS15350 or CPAP_RS05685 or CPAP_RS05160 or CPAP_RS00750 or CPAP_RS17635 or CPAP_RS19575

12. 2-dehydro-3-deoxy-phosphogluconate aldolase, EC 4.1.2.14
   4-hydroxy-2-oxoglutarate(2-) <=> glyoxylate + Pyruvate  (cytosol)
   Genes: CPAP_RS07850 and CPAP_RS07850

13. methylthioadenosine nucleosidase, EC 3.2.2.16
   5-Methylthioadenosine + H2O => 5-Methylthio-D-ribose + Adenine  (cytosol)
   Genes: CPAP_RS04015 and CPAP_RS04015

14. 5-methylthioribose kinase, EC 2.7.1.100
   5-Methylthio-D-ribose + ATP => 5-Methylthio-5-deoxy-D-ribose 1-phosphate + ADP + H+  (cytosol)
   Genes: CPAP_RS03355

15. 5-Methylthioribose-1-Phosphate Isomerase, EC 5.3.1.23
   5-Methylthio-5-deoxy-D-ribose 1-phosphate <=> 5-Methylthio-5-deoxy-D-ribulose 1-phosphate  (cytosol)
   Genes: CPAP_RS03360

16. L-ProlineNADP+ 5-oxidoreductase, EC 1.5.1.2
   NADP+ + L-proline <=> 1-Pyrroline-5-carboxylate + 2 H+ + NADPH  (cytosol)
   Genes: CPAP_RS06275

17. L-ProlineNAD+ 5-Oxidoreductase, EC 1.5.1.2, 1.5.99.8
   NAD+ + L-proline => 1-Pyrroline-5-carboxylate + 2 H+ + NADH  (cytosol)
   Genes: CPAP_RS06275

Genes: CPAP_RS17345, CPAP_RS17340, CPAP_RS00680, CPAP_RS16800, CPAP_RS02825, CPAP_RS07170, CPAP_RS01000, CPAP_RS07850, CPAP_RS08245, CPAP_RS15350, CPAP_RS05685, CPAP_RS05160, CPAP_RS00750, CPAP_RS17635, CPAP_RS19575, CPAP_RS08925, CPAP_RS17585, CPAP_RS04015, CPAP_RS03360, CPAP_RS03355, CPAP_RS19225, CPAP_RS06275

Subsystem: Arginine and proline metabolism